Fatty acid beta-oxidation in Variovorax paradoxus

Class: Lipid metabolism. Proteins placed by automatic annotation (unreviewed entries).

Member: long-chain-acyl-CoA dehydrogenase (EC 1.3.8.8); medium-chain acyl-CoA dehydrogenase (EC 1.3.8.7). Genes: fadE (VPARA_32730, A0A0H2M465)
  a long-chain 2,3-saturated fatty acyl-CoA + oxidized [electron-transfer flavoprotein] + H(+) = a long-chain (2E)-enoyl-CoA + reduced [electron-transfer flavoprotein] [RHEA:17721]
  a medium-chain 2,3-saturated fatty acyl-CoA + oxidized [electron-transfer flavoprotein] + H(+) = a medium-chain (2E)-enoyl-CoA + reduced [electron-transfer flavoprotein] [RHEA:14477]
Member: 3-hydroxyacyl-CoA dehydrogenase (EC 1.1.1.35). Genes: fadN (VPARA_47090, A0A0H2LWN4), fadJ (VPARA_47400, A0A0H2M0C3), fadB2 (VPARA_08710, A0A0H2MM58)
  a (3S)-3-hydroxyacyl-CoA + NAD(+) = a 3-oxoacyl-CoA + NADH + H(+) [RHEA:22432]
Other members. Genes: echA85 (VPARA_28960, A0A0H2M183)
